Thiamine metabolism - Phaseolus vulgaris (common bean)
KEGG pathway pvu00730
Organism: Phaseolus vulgaris (common bean) (Eukaryotes > Plants > Eudicots > Pea family)
The steps and any description are KEGG's general ones. This genome's genes are matched to them by orthology.
Class: Metabolism > Metabolism of cofactors and vitamins

[Thiamine biosynthesis, plants, AIR (+ NAD+) => TMP/thiamine/TPP (module M00897, complete in this genome)]
1. Glycine + NAD+ => ADP-5-ethyl-4-methylthiazole-2-carboxylate. NAD+ + Glycine + [Protein]-L-cysteine <=> ADP-5-ethyl-4-methylthiazole-2-carboxylate + Nicotinamide + [Protein]-dehydroalanine + 3 H2O (R10685, EC 2.4.2.60). Catalysed by cysteine-dependent adenosine diphosphate thiazole synthase: THI1 (137827695), 137829537.
2. ADP-5-ethyl-4-methylthiazole-2-carboxylate => 2-(2-Carboxy-4-methylthiazol-5-yl)ethyl phosphate. Reaction R10711. No gene is listed for this step.
3. New starting compound: Aminoimidazole ribotide => 4-Amino-2-methyl-5-(phosphooxymethyl)pyrimidine. Aminoimidazole ribotide + S-Adenosyl-L-methionine <=> 4-Amino-2-methyl-5-(phosphooxymethyl)pyrimidine + 5'-Deoxyadenosine + L-Methionine + Formate + CO (R03472, EC 4.1.99.17). Catalysed by phosphomethylpyrimidine synthase: THIC (137831450).
4. 4-Amino-2-methyl-5-(phosphooxymethyl)pyrimidine => 4-Amino-5-hydroxymethyl-2-methylpyrimidine diphosphate. ATP + 4-Amino-2-methyl-5-(phosphooxymethyl)pyrimidine <=> ADP + 4-Amino-5-hydroxymethyl-2-methylpyrimidine diphosphate (R04509, EC 2.7.4.7). Catalysed by hydroxymethylpyrimidine kinase / phosphomethylpyrimidine kinase / thiamine-phosphate diphosphorylase: TH1 (137832890).
5. 4-Amino-5-hydroxymethyl-2-methylpyrimidine diphosphate + 2-(2-Carboxy-4-methylthiazol-5-yl)ethyl phosphate => Thiamin monophosphate. 4-Amino-5-hydroxymethyl-2-methylpyrimidine diphosphate + 2-(2-Carboxy-4-methylthiazol-5-yl)ethyl phosphate <=> Thiamin monophosphate + Diphosphate + CO2 (R10712, EC 2.5.1.3). Catalysed by hydroxymethylpyrimidine kinase / phosphomethylpyrimidine kinase / thiamine-phosphate diphosphorylase: TH1.
6. Thiamin monophosphate => Thiamine. Thiamin monophosphate + H2O <=> Thiamine + Orthophosphate (R02135, EC 3.1.3.100). Catalysed by ribosome biogenesis GTPase / thiamine phosphate phosphatase: 137815255; thiamine phosphate phosphatase / amino-HMP aminohydrolase: 137824136.
7. Thiamine => Thiamin diphosphate. ATP + Thiamine <=> AMP + Thiamin diphosphate (R00619, EC 2.7.6.2). Catalysed by thiamine pyrophosphokinase: TPK1 (137814730).

[Thiamine salvage pathway, HMP/HET => TMP (module M00899, complete in this genome)]
1. 5-(2-Hydroxyethyl)-4-methylthiazole => 4-Methyl-5-(2-phosphooxyethyl)thiazole. ATP + 5-(2-Hydroxyethyl)-4-methylthiazole <=> ADP + 4-Methyl-5-(2-phosphooxyethyl)thiazole (R04448, EC 2.7.1.50). Catalysed by hydroxyethylthiazole kinase: 137830423.
2. New starting compound: 4-Amino-5-hydroxymethyl-2-methylpyrimidine => 4-Amino-2-methyl-5-(phosphooxymethyl)pyrimidine. ATP + 4-Amino-5-hydroxymethyl-2-methylpyrimidine <=> ADP + 4-Amino-2-methyl-5-(phosphooxymethyl)pyrimidine (R03471, EC 2.7.1.49). Catalysed by hydroxymethylpyrimidine kinase / phosphomethylpyrimidine kinase / thiamine-phosphate diphosphorylase: TH1.
3. 4-Amino-2-methyl-5-(phosphooxymethyl)pyrimidine => 4-Amino-5-hydroxymethyl-2-methylpyrimidine diphosphate. Reaction R04509 (TH1), as in step 4 of module M00897.
4. 4-Amino-5-hydroxymethyl-2-methylpyrimidine diphosphate + 4-Methyl-5-(2-phosphooxyethyl)thiazole => Thiamin monophosphate. 4-Amino-5-hydroxymethyl-2-methylpyrimidine diphosphate + 4-Methyl-5-(2-phosphooxyethyl)thiazole <=> Diphosphate + Thiamin monophosphate (R03223, EC 2.5.1.3). Catalysed by hydroxymethylpyrimidine kinase / phosphomethylpyrimidine kinase / thiamine-phosphate diphosphorylase: TH1.

[Further reactions]
- Thiamin diphosphate => Thiamin monophosphate. Thiamin diphosphate + H2O <=> Thiamin monophosphate + Orthophosphate (R00615, EC 3.6.1.15, 3.6.1.-). Catalysed by nucleoside-triphosphatase: 137811033; ribosome biogenesis GTPase / thiamine phosphate phosphatase: 137815255.
- Thiamin diphosphate => Thiamin triphosphate. Thiamin diphosphate + ADP <=> Thiamin triphosphate + AMP (R11319, EC 2.7.4.3). Catalysed by adenylate kinase: ADK1 (137807952), 137813711, ADK (137814415), 137820717, 137829574, AMK2 (137831356).
- N-Formyl-4-amino-5-aminomethyl-2-methylpyrimidine => 4-Amino-5-aminomethyl-2-methylpyrimidine. N-Formyl-4-amino-5-aminomethyl-2-methylpyrimidine + H2O <=> 4-Amino-5-aminomethyl-2-methylpyrimidine + Formate (R11313, EC 3.5.1.-). Catalysed by formylaminopyrimidine deformylase / aminopyrimidine aminohydrolase: 137807005.
- 4-Amino-5-aminomethyl-2-methylpyrimidine => 4-Amino-5-hydroxymethyl-2-methylpyrimidine. 4-Amino-5-aminomethyl-2-methylpyrimidine + H2O <=> 4-Amino-5-hydroxymethyl-2-methylpyrimidine + Ammonia (R09993, EC 3.5.99.-). Catalysed by formylaminopyrimidine deformylase / aminopyrimidine aminohydrolase: 137807005; thiamine phosphate phosphatase / amino-HMP aminohydrolase: 137824136.
- D-Glyceraldehyde 3-phosphate + Pyruvate => 1-Deoxy-D-xylulose 5-phosphate. Pyruvate + D-Glyceraldehyde 3-phosphate <=> 1-Deoxy-D-xylulose 5-phosphate + CO2 (R05636, EC 2.2.1.7). Catalysed by 1-deoxy-D-xylulose-5-phosphate synthase: 137806938, 137807368, 137808703, 137808704, DXPS3 (137821146), 137832332.
- [Enzyme]-cysteine + L-Cysteine => [Enzyme]-S-sulfanylcysteine. [Enzyme]-cysteine + L-Cysteine <=> [Enzyme]-S-sulfanylcysteine + L-Alanine (R07460, EC 2.8.1.7). Catalysed by cysteine desulfurase: NFS1 (137810013).

[Compounds on the reference map, across all species]
NAD+; Pyridoxal phosphate; Pyruvate; Glycine; Thiamin diphosphate; L-Tyrosine; L-Cysteine; D-Glyceraldehyde 3-phosphate; Thiamine; Thiamin monophosphate; 4-Amino-5-hydroxymethyl-2-methylpyrimidine; Thiamine acetic acid; Thiamin triphosphate; Aminoimidazole ribotide; 5-(2-Hydroxyethyl)-4-methylthiazole; 4-Methyl-5-(2-phosphooxyethyl)thiazole; 4-Amino-2-methyl-5-(phosphooxymethyl)pyrimidine; 4-Amino-5-hydroxymethyl-2-methylpyrimidine diphosphate; Thiamine aldehyde; 1-Deoxy-D-xylulose 5-phosphate; Iminoglycine; Sulfur-carrier protein; [Enzyme]-cysteine; [Enzyme]-S-sulfanylcysteine; Adenylyl-[sulfur-carrier protein]; Thiocarboxy-[sulfur-carrier protein]; N-Formyl-4-amino-5-aminomethyl-2-methylpyrimidine; 2-[(2R,5Z)-2-Carboxy-4-methylthiazol-5(2H)-ylidene]ethyl phosphate; 2-(2-Carboxy-4-methylthiazol-5-yl)ethyl phosphate; 4-Amino-5-aminomethyl-2-methylpyrimidine; ADP-5-ethyl-4-methylthiazole-2-carboxylate

[Modules complete in this genome]
- Thiamine biosynthesis, plants, AIR (+ NAD+) => TMP/thiamine/TPP (M00897)
- Thiamine salvage pathway, HMP/HET => TMP (M00899)

[Related pathways]
- Glycolysis / Gluconeogenesis; Purine metabolism; Glycine, serine and threonine metabolism; Cysteine and methionine metabolism; Phenylalanine, tyrosine and tryptophan biosynthesis; Vitamin B6 metabolism
